DTDP-L-rhamnose biosynthesis in Cryomorpha ignava

Class: Carbohydrate biosynthesis. Proteins placed by automatic annotation (unreviewed entries).

Member: dTDP-4-dehydrorhamnose 3,5-epimerase (EC 5.1.3.13). Genes: rfbC (G3O08_16885, A0A7K3WU22)
  dTDP-4-dehydro-6-deoxy-alpha-D-glucose = dTDP-4-dehydro-beta-L-rhamnose [RHEA:16969]
Member: dTDP-4-dehydrorhamnose reductase (EC 1.1.1.133). Genes: rfbD (G3O08_11510, A0A7K3WRG7)
  dTDP-beta-L-rhamnose + NADP(+) = dTDP-4-dehydro-beta-L-rhamnose + NADPH + H(+) [RHEA:21796]
